Organism: Helianthus annuus
Source: MapMan bin assignment (PLAZA 5.0)

Genes assigned to this bin (4):
HanXRQChr03g0077311, HanXRQChr06g0172711, HanXRQChr17g0537631, HanXRQChr17g0537641

MapMan bin: RNA biosynthesis > RNA polymerase II-dependent transcription > transcription elongation > SPT6-IWS1 transcription elongation complex > component IWS1
Identifier: 15.3.5.4.2
Parent bin: RNA biosynthesis > RNA polymerase II-dependent transcription > transcription elongation > SPT6-IWS1 transcription elongation complex
